A KEGG organism pathway
Organism: Phaeodactylum tricornutum (Eukaryotes > Protists > Stramenopiles > Diatoms)
The steps and any description are KEGG's general ones. This genome's genes are matched to them by orthology.

Genes:
* PHATRDRAFT_45914: hypothetical protein [K10884]
* PHATRDRAFT_47127: hypothetical protein [K10885]
* PHATRDRAFT_45463: hypothetical protein [K10777; EC 6.5.1.1]
* PHATRDRAFT_50218: hypothetical protein [K10777; EC 6.5.1.1]
* RAD50 (PHATRDRAFT_51876): RAD50 recombination protein [K10866; EC 3.6.-.-]
* MRE11 (PHATRDRAFT_37287): Mre11 DNA repair/recombination protein [K10865]
* PHATRDRAFT_48638: hypothetical protein [K04799; EC 3.1.-.-]

The pathway described above: Non-homologous end-joining - Phaeodactylum tricornutum
KEGG pathway pti03450
Class: Genetic Information Processing > Replication and repair

Nonhomologous end joining (NHEJ) eliminates DNA double-strand breaks (DSBs) by direct ligation. NHEJ involves binding of the KU heterodimer to double-stranded DNA ends, recruitment of DNA-PKcs (MRX complex in yeast), processing of ends, and recruitment of the DNA ligase IV (LIG4)-XRCC4 complex, which brings about ligation. A recent study shows that bacteria accomplish NHEJ using just two proteins (Ku and DNA ligase), whereas eukaryotes require many factors. NHEJ repairs DSBs at all stages of the cell cycle, bringing about the ligation of two DNA DSBs without the need for sequence homology, and so is error-prone.
